One subsystem of EMBL GEMs Frankia casuarinae CcI3, a genome-scale metabolic model of Frankia casuarinae CcI3: 52 reactions and 3 genes.
The model file names no subsystems; reactions are grouped by the subsystem or pathway that their identifiers have in BiGG, VMH, KEGG or MetaCyc, so a group may be only a fragment of its pathway.

1. 3 hydroxyphenylacetic acid transport via diffusion extracellular to periplasm
   3 Hydroxyphenylacetic acid [extracellular space] ⇌ 3 Hydroxyphenylacetic acid [periplasm]
   Genes: WP_011437458.1

2. LalaDgluMdap (tripeptide) transport via diffusion (extracellular to periplasm)
   L-alanine-D-glutamate-meso-2,6-diaminoheptanedioate [extracellular space] ⇌ L-alanine-D-glutamate-meso-2,6-diaminoheptanedioate [periplasm]

3. LalaDgluMdapDala (pentapeptide) transport via diffusion (extracellular to periplasm)
   L-alanine-D-glutamate-meso-2,6-diaminoheptanedioate-D-alanine [extracellular space] ⇌ L-alanine-D-glutamate-meso-2,6-diaminoheptanedioate-D-alanine [periplasm]

4. Acetate transport via diffusion (extracellular to periplasm)
   Acetate [extracellular space] ⇌ Acetate [periplasm]
   Genes: WP_011436349.1

5. Alpha-ketoglutarate transport via diffusion (extracellular to periplasm)
   2-Oxoglutarate [extracellular space] ⇌ 2-Oxoglutarate [periplasm]

6. D-alanyl-D-alanine (DalaDala) transport via diffusion (extracellular to periplasm)
   D-Alanyl-D-alanine [extracellular space] ⇌ D-Alanyl-D-alanine [periplasm]

7. GlcNAc-anhMurNAc transport via diffusion (extracellular to periplasm)
   N-Acetyl-D-glucosamine(anhydrous)N-Acetylmuramic acid [extracellular space] ⇌ N-Acetyl-D-glucosamine(anhydrous)N-Acetylmuramic acid [periplasm]

8. Butyrate transport via diffusion (extracellular to periplasm)
   Butyrate (n-C4:0) [extracellular space] ⇌ Butyrate (n-C4:0) [periplasm]
   Genes: WP_011436349.1

9. Calcium (Ca+2) transport via diffusion (extracellular to periplasm), EC 3.6.3.8
   Calcium [extracellular space] ⇌ Calcium [periplasm]
   Genes: WP_011436349.1

10. Cadmium (Cd+2) transport via diffusion (extracellular to periplasm)
   Cadmium [extracellular space] ⇌ Cadmium [periplasm]
   Genes: WP_011436349.1

11. Chloride (Cl-1) transport via diffusion (extracellular to periplasm)
   Chloride [extracellular space] ⇌ Chloride [periplasm]
   Genes: WP_011436349.1

12. CO2 transport via diffusion (extracellular to periplasm)
   CO2 [extracellular space] ⇌ CO2 [periplasm]
   Genes: WP_011436349.1

13. Cobalt (Co+2) transport via diffusion (extracellular to periplasm)
   Co2+ [extracellular space] ⇌ Co2+ [periplasm]
   Genes: WP_011436349.1

14. Copper (Cu+2) transport via diffusion (extracellular to periplasm)
   Cu2+ [extracellular space] ⇌ Cu2+ [periplasm]
   Genes: WP_011436349.1

15. D-Alanine transport via diffusion (extracellular to periplasm)
   D-Alanine [extracellular space] ⇌ D-Alanine [periplasm]

16. D-arabinose transport via diffusion (extracellular to periplasm)
   D Arabinose [extracellular space] ⇌ D Arabinose [periplasm]
   Genes: WP_011437458.1

17. Decanoate transport via diffusion (extracellular to periplasm)
   Decanoate (n-C10:0) [extracellular space] ⇌ Decanoate (n-C10:0) [periplasm]

18. Ethanol transport via diffusion (extracellular to periplasm)
   Ethanol [extracellular space] ⇌ Ethanol [periplasm]
   Genes: WP_011436349.1

19. Iron (II) transport via diffusion (extracellular to periplasm)
   Fe2+ [extracellular space] ⇌ Fe2+ [periplasm]
   Genes: WP_011436349.1

20. Iron (III) transport via diffusion (extracellular to periplasm)
   Fe3+ [extracellular space] ⇌ Fe3+ [periplasm]
   Genes: WP_011436349.1

21. Formate transport via diffusion (extracellular to periplasm)
   Formate [extracellular space] ⇌ Formate [periplasm]
   Genes: WP_011436349.1

22. Glycerophoglycerol transport via diffusion (extracellular to periplasm)
   Glycerophosphoglycerol [extracellular space] ⇌ Glycerophosphoglycerol [periplasm]

23. D-galacturonate transport via diffusion (extracellular to periplasm)
   D-Galacturonate [extracellular space] ⇌ D-Galacturonate [periplasm]
   Genes: WP_011436349.1

24. D-glucuronat transport via diffusion (extracellular to periplasm)
   D-Glucuronate [extracellular space] ⇌ D-Glucuronate [periplasm]
   Genes: WP_011436349.1

25. Glycerol transport via diffusion (extracellular to periplasm)
   Glycerol [extracellular space] ⇌ Glycerol [periplasm]
   Genes: WP_011436349.1

26. H2O transport via diffusion (extracellular to periplasm)
   H2O [extracellular space] ⇌ H2O [periplasm]
   Genes: WP_011434822.1 or WP_011436349.1 (can also be spontaneous)

27. Hydrogen transport via diffusion (extracellular to periplasm)
   H2 [extracellular space] ⇌ H2 [periplasm]
   Genes: WP_011436349.1

28. Proton transport via diffusion (extracellular to periplasm)
   H+ [extracellular space] ⇌ H+ [periplasm]
   Genes: WP_011436349.1

29. Hypoxanthine transport via diffusion (extracellular to periplasm)
   Hypoxanthine [extracellular space] ⇌ Hypoxanthine [periplasm]
   Genes: WP_011436349.1

30. L-isoleucine transport via diffusion (extracellular to periplasm)
   L-Isoleucine [extracellular space] ⇌ L-Isoleucine [periplasm]
   Genes: WP_011436349.1

31. Potassium transport via diffusion (extracellular to periplasm)
   Potassium [extracellular space] ⇌ Potassium [periplasm]
   Genes: WP_011436349.1

32. L-leucine transport via diffusion (extracellular to periplasm)
   L-Leucine [extracellular space] ⇌ L-Leucine [periplasm]
   Genes: WP_011436349.1

33. Methanol transport via diffusion (extracellular to periplasm)
   Methanol [extracellular space] ⇌ Methanol [periplasm]
   Genes: WP_011436349.1

34. Magnesium (Mg+2) transport via diffusion (extracellular to periplasm)
   Magnesium [extracellular space] ⇌ Magnesium [periplasm]
   Genes: WP_011436349.1

35. Manganese (Mn+2) transport via diffusion (extracellular to periplasm)
   Mn2+ [extracellular space] ⇌ Mn2+ [periplasm]
   Genes: WP_011436349.1

36. Methanesulfonate transport via diffusion (extracellular to periplasm)
   Methanesulfonate [extracellular space] ⇌ Methanesulfonate [periplasm]
   Genes: WP_011436349.1

37. Sodium transport via diffusion (extracellular to periplasm)
   Sodium [extracellular space] ⇌ Sodium [periplasm]
   Genes: WP_011436349.1

38. Ammonia transport via diffusion (extracellular to periplasm)
   Ammonium [extracellular space] ⇌ Ammonium [periplasm]
   Genes: WP_011436349.1 (can also be spontaneous)

39. Nickel transport via diffusion (extracellular to periplasm)
   Nickel [extracellular space] ⇌ Nickel [periplasm]
   Genes: WP_011436349.1

40. Nitrite transport via diffusion (extracellular to periplasm)
   Nitrite [extracellular space] ⇌ Nitrite [periplasm]
   Genes: WP_011436349.1

41. Nitrate transport via diffusion (extracellular to periplasm)
   Nitrate [extracellular space] ⇌ Nitrate [periplasm]
   Genes: WP_011436349.1

42. Octanoate transport via diffusion (extracellular to periplasm)
   Octanoate (n-C8:0) [extracellular space] ⇌ Octanoate (n-C8:0) [periplasm]

43. Phosphate transport via diffusion (extracellular to periplasm)
   Phosphate [extracellular space] ⇌ Phosphate [periplasm]
   Genes: WP_011436349.1

44. Propionate transport via diffusion
   Propionate (n-C3:0) [extracellular space] ⇌ Propionate (n-C3:0) [periplasm]
   Genes: WP_011436349.1

45. Pyruvate transport via diffusion (extracellular to periplasm)
   Pyruvate [extracellular space] ⇌ Pyruvate [periplasm]
   Genes: WP_011436349.1

46. Shikimate transport via diffusion (extracellular to periplasm)
   Shikimate [extracellular space] ⇌ Shikimate [periplasm]

47. Sulfate transport via diffusion (extracellular to periplasm)
   Sulfate [extracellular space] ⇌ Sulfate [periplasm]
   Genes: WP_011436349.1

48. D-tartrate transport via diffusion (extracellular to periplasm)
   D-tartrate [extracellular space] ⇌ D-tartrate [periplasm]

49. Taurine transport via diffusion (extracellular to periplasm)
   Taurine [extracellular space] ⇌ Taurine [periplasm]
   Genes: WP_011436349.1

50. L-threonine transport via diffusion (extracellular to periplasm)
   L-Threonine [extracellular space] ⇌ L-Threonine [periplasm]

51. L-valine transport via diffusion (extracellular to periplasm)
   L-Valine [extracellular space] ⇌ L-Valine [periplasm]
   Genes: WP_011436349.1

52. Zinc (Zn+2) transport via diffusion (extracellular to periplasm)
   Zinc [extracellular space] ⇌ Zinc [periplasm]
   Genes: WP_011436349.1

Genes: WP_011437458.1, WP_011436349.1, WP_011434822.1

Subsystem: Transport, Outer Membrane Porin